Organism: Allosaccharopolyspora coralli E2A, genome GCF_009664835.1 (Actinomycetota); 5 of 5 orthologous groups of one pathway present.

- GcvP1, Glycine cleavage system protein P (pyridoxal-binding), N-terminal domain (COG0403; EC 1.4.4.2): GIY23_RS10280 (WP_154076447.1, 963 aa)
- GcvP2, Glycine cleavage system protein P (pyridoxal-binding), C-terminal domain (COG1003; EC 1.4.4.2): GIY23_RS10280 (WP_154076447.1, 963 aa)
- GcvT, Glycine cleavage system protein T (aminomethyltransferase) (COG0404; EC 2.1.2.10): GIY23_RS13960 (WP_222850155.1, 817 aa), GIY23_RS13990 (WP_154077068.1, 943 aa), GIY23_RS15615 (WP_154077333.1, 400 aa), GIY23_RS15620 (WP_154077334.1, 835 aa), GIY23_RS15930 (WP_154077384.1, 367 aa)
- GcvH, Glycine cleavage system protein H (lipoate-binding) (COG0509): GIY23_RS10260 (WP_154076443.1, 127 aa), GIY23_RS18430 (WP_154077811.1, 124 aa)
- Lpd, Dihydrolipoyl dehydrogenase (COG1249; EC 1.8.1.4): GIY23_RS03345 (WP_154075319.1, 471 aa), GIY23_RS07095 (WP_154075922.1, 474 aa), GIY23_RS07495 (WP_154075984.1, 456 aa), GIY23_RS12695 (WP_154076854.1, 471 aa), GIY23_RS15780 (WP_154077360.1, 487 aa), GIY23_RS16135 (WP_154077421.1, 455 aa), GIY23_RS16965 (WP_154077560.1, 463 aa), GIY23_RS19170 (WP_154077932.1, 467 aa)

Pathway or system: Glycine cleavage.
